Organism: Sphaeroforma arctica JP610. Proteins placed by automatic annotation (unreviewed entries).

Sub-pathway: 2-oxobutanoate from L-threonine
Step 1 of 1: threonine ammonia-lyase (EC 4.3.1.19). Genes: SARC_05897 (A0A0L0FZ05)
  L-threonine = 2-oxobutanoate + NH4(+) [RHEA:22108]

Sub-pathway: L-isoleucine from 2-oxobutanoate
Step 1 of 4: acetolactate synthase (EC 2.2.1.6). Genes: SARC_09997 (A0A0L0FNF8)
  2 pyruvate + H(+) = (2S)-2-acetolactate + CO2 [RHEA:25249]
Step 3 of 4: dihydroxy-acid dehydratase (EC 4.2.1.9). Genes: SARC_02566 (A0A0L0G8M0)
  (2R)-2,3-dihydroxy-3-methylbutanoate = 3-methyl-2-oxobutanoate + H2O [RHEA:24809]
  (2R,3R)-2,3-dihydroxy-3-methylpentanoate = (S)-3-methyl-2-oxopentanoate + H2O [RHEA:27694]

Not placed at a step:
Other members. Genes: SARC_05675 (A0A0L0G1G9), SARC_01886 (A0A0L0GAK6)

Pathway: L-isoleucine biosynthesis (amino-acid biosynthesis) in Sphaeroforma arctica JP610.
